Protein biosynthesis > ribosome biogenesis > large ribosomal subunit (LSU) > LSU proteome > component RPL6
Pisum sativum, MapMan bin assignment (PLAZA 5.0)

Identifier: 17.1.2.1.4
Parent bin: Protein biosynthesis > ribosome biogenesis > large ribosomal subunit (LSU) > LSU proteome

Genes assigned to this bin (2):
- Psat5g066400
- Psat7g051120
